# Glycerophospholipid metabolism - Hylemonella gracilis
KEGG pathway hgr00564
Organism: Hylemonella gracilis (Prokaryotes > Bacteria > Betaproteobacteria > Hylemonella)
Genes are placed on KEGG's reference pathway by orthology. The organism may not use every step.
Class: Metabolism > Lipid metabolism

Phosphatidylethanolamine (PE) biosynthesis, PA => PS => PE (module M00093, complete in this genome)
1) Phosphatidate => CDP-diacylglycerol. CTP + Phosphatidate <=> Diphosphate + CDP-diacylglycerol (R01799, EC 2.7.7.41). Catalysed by phosphatidate cytidylyltransferase: DW355_10515.
2) CDP-diacylglycerol => Phosphatidylserine. CDP-diacylglycerol + L-Serine <=> CMP + Phosphatidylserine (R01800, EC 2.7.8.8). Catalysed by CDP-diacylglycerol---serine O-phosphatidyltransferase: pssA (DW355_15530).
3) Phosphatidylserine => Phosphatidylethanolamine. Phosphatidylserine <=> Phosphatidylethanolamine + CO2 (R02055, EC 4.1.1.65). Catalysed by phosphatidylserine decarboxylase: psd (DW355_01780), psd (DW355_14765).

Further reactions
* 1,2-Diacyl-sn-glycerol => Phosphatidate. ATP + 1,2-Diacyl-sn-glycerol <=> ADP + Phosphatidate (R02240, EC 2.7.1.107). Catalysed by diacylglycerol kinase (ATP): DW355_15555.
* Phosphatidylcholine => 1-Acyl-sn-glycero-3-phosphocholine. Phosphatidylcholine + H2O <=> 1-Acyl-sn-glycero-3-phosphocholine + Fatty acid (R01315, EC 3.1.1.4). Catalysed by phospholipase A1/A2: DW355_04050.
* Phosphatidylcholine => 2-Acyl-sn-glycero-3-phosphocholine. Phosphatidylcholine + H2O <=> 2-Acyl-sn-glycero-3-phosphocholine + Fatty acid (R01316, EC 3.1.1.32). Catalysed by phospholipase A1/A2: DW355_04050; cGAMP-activated phospholipase: DW355_06595.
* sn-Glycero-3-phosphocholine => sn-Glycerol 3-phosphate + Choline. sn-Glycero-3-phosphocholine + H2O <=> Choline + sn-Glycerol 3-phosphate (R01030, EC 3.1.4.46). Catalysed by glycerophosphoryl diester phosphodiesterase: DW355_00795.
* sn-Glycerol 3-phosphate <=> Glycerone phosphate. sn-Glycerol 3-phosphate + NAD+ <=> Glycerone phosphate + NADH + H+ (R00842, EC 1.1.1.94). Catalysed by glycerol-3-phosphate dehydrogenase (NAD(P)+): DW355_00650.
* 1-Acyl-sn-glycerol 3-phosphate => Phosphatidate. Phosphatidate + CoA <=> 1-Acyl-sn-glycerol 3-phosphate + Acyl-CoA (R02241, EC 2.3.1.51). Catalysed by 1-acyl-sn-glycerol-3-phosphate acyltransferase: DW355_01850, DW355_05540.
* sn-Glycerol 3-phosphate <=> Glycerone phosphate. sn-Glycerol 3-phosphate + NADP+ <=> Glycerone phosphate + NADPH + H+ (R00844, EC 1.1.1.94). Catalysed by glycerol-3-phosphate dehydrogenase (NAD(P)+): DW355_00650.
* sn-Glycerol 3-phosphate => 1-Acyl-sn-glycerol 3-phosphate. Acyl phosphate + sn-Glycerol 3-phosphate <=> 1-Acyl-sn-glycerol 3-phosphate + Orthophosphate (R12241, EC 2.3.1.275). Catalysed by acyl phosphate:glycerol-3-phosphate acyltransferase: plsY (DW355_08710).
* Phosphatidylserine => 2-Acyl-sn-glycero-3-phosphoserine. Phosphatidylserine + H2O <=> 2-Acyl-sn-glycero-3-phosphoserine + Fatty acid (R04034, EC 3.1.1.32). Catalysed by phospholipase A1/A2: DW355_04050; cGAMP-activated phospholipase: DW355_06595.
* Ethanolamine <=> Acetaldehyde. Ethanolamine <=> Acetaldehyde + Ammonia (R00749, EC 4.3.1.7). Catalysed by ethanolamine ammonia-lyase large subunit: DW355_00140; ethanolamine ammonia-lyase small subunit: DW355_00135.
* Phosphatidylethanolamine => 1-Acyl-sn-glycero-3-phosphoethanolamine. Phosphatidylethanolamine + H2O <=> 1-Acyl-sn-glycero-3-phosphoethanolamine + Fatty acid (R02053, EC 3.1.1.4). Catalysed by phospholipase A1/A2: DW355_04050.
* sn-Glycero-3-phosphoethanolamine => Ethanolamine + sn-Glycerol 3-phosphate. sn-Glycero-3-phosphoethanolamine + H2O <=> Ethanolamine + sn-Glycerol 3-phosphate (R01470, EC 3.1.4.46). Catalysed by glycerophosphoryl diester phosphodiesterase: DW355_00795.
* Phosphatidylethanolamine => 2-Acyl-sn-glycero-3-phosphoethanolamine. Phosphatidylethanolamine + H2O <=> 2-Acyl-sn-glycero-3-phosphoethanolamine + Fatty acid (R02054, EC 3.1.1.32). Catalysed by phospholipase A1/A2: DW355_04050; cGAMP-activated phospholipase: DW355_06595.
* CDP-diacylglycerol => Phosphatidylglycerophosphate. CDP-diacylglycerol + sn-Glycerol 3-phosphate <=> CMP + Phosphatidylglycerophosphate (R01801, EC 2.7.8.5). Catalysed by CDP-diacylglycerol---glycerol-3-phosphate 3-phosphatidyltransferase: pgsA (DW355_13580).
* Phosphatidylglycerophosphate => Phosphatidylglycerol. Phosphatidylglycerophosphate + H2O <=> Phosphatidylglycerol + Orthophosphate (R02029, EC 3.1.3.27). Catalysed by phosphatidylglycerophosphatase A: DW355_04410.

Modules complete in this genome
* Phosphatidylethanolamine (PE) biosynthesis, PA => PS => PE (M00093)
